L-methionine biosynthesis via salvage pathway in Spirosoma endbachense

Class: Amino-acid biosynthesis. Proteins placed by automatic annotation (unreviewed entries).

Other members. Genes: GJR95_20980 (A0A6P1VYE1)
